A KEGG organism pathway
Organism: Merops nubicus (carmine bee-eater) (Eukaryotes > Animals > Birds > other Telluraves)
Projected from a reference pathway through KEGG orthologs, so not all of it need apply to this organism.

Reaction sequence 1:
1) Propanoyl-CoA => (S)-Methylmalonyl-CoA. ATP + Propanoyl-CoA + HCO3- <=> ADP + Orthophosphate + (S)-Methylmalonyl-CoA (R01859, EC 6.4.1.3). Catalysed by propionyl-CoA carboxylase alpha subunit: PCCA (103777225); propionyl-CoA carboxylase beta subunit: PCCB (103777160).
2) (S)-Methylmalonyl-CoA => (R)-Methylmalonyl-CoA. (R)-Methylmalonyl-CoA <=> (S)-Methylmalonyl-CoA (R02765, EC 5.1.99.1). Catalysed by methylmalonyl-CoA/ethylmalonyl-CoA epimerase: MCEE (103778164).
3) (R)-Methylmalonyl-CoA <=> Succinyl-CoA (R00833, EC 5.4.99.2). Catalysed by methylmalonyl-CoA mutase: MMUT (103768172).

Further reactions:
- Acetyl-CoA => Acetoacetyl-CoA. 2 Acetyl-CoA <=> CoA + Acetoacetyl-CoA (R00238, EC 2.3.1.9). Catalysed by acetyl-CoA C-acetyltransferase: ACAT1 (103777629), ACAT2 (103781759).
- (2S)-Ethylmalonyl-CoA <=> (2R)-Ethylmalonyl-CoA (R09979, EC 5.1.99.1). Catalysed by methylmalonyl-CoA/ethylmalonyl-CoA epimerase: MCEE.
- Glycolate + Oxygen <=> Glyoxylate + Hydrogen peroxide (R00475, EC 1.1.3.15). Catalysed by (S)-2-hydroxy-acid oxidase: HAO2 (103779545).
- Glyoxylate + L-Glutamate => 2-Oxoglutarate + Glycine. Glycine + 2-Oxoglutarate <=> Glyoxylate + L-Glutamate (R00372, EC 2.6.1.44). Catalysed by alanine-glyoxylate transaminase / (R)-3-amino-2-methylpropionate-pyruvate transaminase: AGXT2 (103773778); alanine-glyoxylate transaminase / serine-glyoxylate transaminase / serine-pyruvate transaminase: AGXT (103776174).
- Glyoxylate => Glycine. L-Alanine + Glyoxylate <=> Pyruvate + Glycine (R00369, EC 2.6.1.44). Catalysed by alanine-glyoxylate transaminase / (R)-3-amino-2-methylpropionate-pyruvate transaminase: AGXT2; alanine-glyoxylate transaminase / serine-glyoxylate transaminase / serine-pyruvate transaminase: AGXT.
- L-Serine + Glyoxylate <=> Hydroxypyruvate + Glycine (R00588, EC 2.6.1.45). Catalysed by alanine-glyoxylate transaminase / serine-glyoxylate transaminase / serine-pyruvate transaminase: AGXT.
- Hydroxypyruvate => D-Glycerate. D-Glycerate + NAD+ <=> Hydroxypyruvate + NADH + H+ (R01388, EC 1.1.1.81). Catalysed by glyoxylate/hydroxypyruvate reductase: GRHPR (103774459).
- Hydroxypyruvate => D-Glycerate. D-Glycerate + NADP+ <=> Hydroxypyruvate + NADPH + H+ (R01392, EC 1.1.1.79, 1.1.1.81). Catalysed by glyoxylate/hydroxypyruvate reductase: GRHPR.
- Glycine => Ammonia. Glycine + Tetrahydrofolate + NAD+ <=> 5,10-Methylenetetrahydrofolate + Ammonia + CO2 + NADH + H+ (R01221, EC 1.4.1.27). Catalysed by dihydrolipoyl dehydrogenase: DLD (103774457); glycine cleavage system T protein (aminomethyltransferase): AMT (103773666); glycine cleavage system H protein: GCSH (103780492).
- Citrate <=> cis-Aconitate. Citrate <=> cis-Aconitate + H2O (R01325, EC 4.2.1.3). Catalysed by aconitate hydratase: ACO2 (103772071), ACO1 (103773505).
- cis-Aconitate <=> Isocitrate. Isocitrate <=> cis-Aconitate + H2O (R01900, EC 4.2.1.3). Catalysed by aconitate hydratase: ACO2, ACO1.
- (S)-Malate <=> Oxaloacetate. (S)-Malate + NAD+ <=> Oxaloacetate + NADH + H+ (R00342, EC 1.1.1.37). Catalysed by malate dehydrogenase: MDH1 (103768193); malate dehydrogenase: MDH2 (103777056).
- Glycolate <=> Glyoxylate. Glycolate + NADP+ <=> Glyoxylate + NADPH + H+ (R00465, EC 1.1.1.79). Catalysed by glyoxylate/hydroxypyruvate reductase: GRHPR.
- L-Glutamate => L-Glutamine. ATP + L-Glutamate + Ammonia <=> ADP + Orthophosphate + L-Glutamine (R00253, EC 6.3.1.2). Catalysed by glutamine synthetase: GLUL (103779292), 103781443.
- Hydroxypyruvate <=> 2-Hydroxy-3-oxopropanoate (R01394, EC 5.3.1.22). Catalysed by hydroxypyruvate isomerase: HYI (103776799).
- D-Glycerate => 2-Phospho-D-glycerate. D-Glycerate + ATP <=> 2-Phospho-D-glycerate + ADP (R08572, EC 2.7.1.165). Catalysed by glycerate 2-kinase: GLYCTK (103777023).
- Acetate => Acetyl-CoA. ATP + Acetate + CoA <=> AMP + Diphosphate + Acetyl-CoA (R00235, EC 6.2.1.1). Catalysed by acetyl-CoA synthetase: 103768564, 103778132.
- 4-Hydroxy-2-oxoglutarate <=> Pyruvate + Glyoxylate (R00470, EC 4.1.3.16). Catalysed by 4-hydroxy-2-oxoglutarate aldolase: HOGA1 (103775287).

The pathway described above: Glyoxylate and dicarboxylate metabolism - Merops nubicus (carmine bee-eater)
KEGG pathway mnb00630
Class: Metabolism > Carbohydrate metabolism

Modules complete in this genome:
- Propanoyl-CoA metabolism, propanoyl-CoA => succinyl-CoA (M00741)
